Clusters of the STRING functional association network
Organism: Oryctolagus cuniculus
Each line gives the genes, then the name.

CDO1, LRATD1, FAM49A, BAG4, SERP2, FBXO39, ADO, CSAD, SIAH2, LRRIQ3, SIAH1, SPATS2L, SIAH3, FAM227B, ENSOCUP00000027364, ENSOCUP00000029650, LOC100344315, ENSOCUP00000039601, PPP1R1A, ZFP3 -> Mixed, incl. Seven in absentia protein family, and Cysteine catabolic process
BAG4, SERP2, SIAH2, LRRIQ3, SIAH1, SIAH3, FAM227B, ENSOCUP00000027364, ENSOCUP00000029650, LOC100344315, ENSOCUP00000039601 -> Mixed, incl. Seven in absentia protein family, and Siah interacting protein, N terminal
SIAH2, SIAH1, ENSOCUP00000027364, LOC100344315, ENSOCUP00000039601 -> Siah interacting protein, N terminal , and Zinc finger, SIAH-type
CWC15, CTNNBL1, PLRG1, BCAS2, CDC5L -> Prp19 complex
LRATD1, FAM49A, FBXO39, SPATS2L, PPP1R1A -> Mixed, incl. SPATS2-like, and Protein LRATD1/ LRATD2
ZNF333, TMEM135, GPR75, TVP23A, ZNF394, RMND1, ARMT1, TRMT1L, WDR83, ZSCAN20, GLT8D1, G1T0M1_RABIT, ZSCAN29, FAM167A, CCDC170, ASB3, ZNF512, GPATCH1, ZNF358, TMEM53, LOC108175678, G1TTE6_RABIT, ZBTB2, PKIB, SLITRK5, ZNF621, ZNF24, U3KMJ6_RABIT, ZNF699, U3KP49_RABIT, ZNF672, NTPCR, ENSOCUP00000032877, SAFB, ZNF213, ZNF574, LOC100348058, ZSCAN21, ENSOCUP00000036631, ACBD6, ENSOCUP00000038235, MANBAL, ENSOCUP00000040327, ZNF446, RBM33, SLC25A39, ENSOCUP00000042688, ASPHD2, ZBTB40, ENSOCUP00000044144, LOC103346281, LAYN, SREK1IP1, ENSOCUP00000048691 -> Mixed, incl. SCAN domain, and Zinc finger C2H2 superfamily
ZNF333, TVP23A, ZNF394, ZSCAN20, GLT8D1, G1T0M1_RABIT, ZSCAN29, LOC108175678, G1TTE6_RABIT, PKIB, SLITRK5, ZNF621, U3KMJ6_RABIT, U3KP49_RABIT, ZNF672, ENSOCUP00000032877, ZNF213, LOC100348058, ZSCAN21, ENSOCUP00000036631, ENSOCUP00000038235, ENSOCUP00000040327, ZNF446, SLC25A39, ENSOCUP00000042688, ENSOCUP00000044144, LOC103346281, LAYN, SREK1IP1, ENSOCUP00000048691 -> Mixed, incl. SCAN domain, and Pectin metabolic process
ZNF333, TVP23A, ZNF394, ZSCAN20, GLT8D1, ZSCAN29, G1TTE6_RABIT, PKIB, SLITRK5, ZNF621, ZNF213, LOC100348058, ZSCAN21, ZNF446, SLC25A39, LAYN, SREK1IP1 -> Mixed, incl. SCAN domain, and Pectin metabolic process
ZNF333, ZNF394, ZSCAN20, GLT8D1, ZSCAN29, G1TTE6_RABIT, PKIB, SLITRK5, ZNF621, ZNF213, LOC100348058, ZNF446 -> Mixed, incl. Myb/SANT-like DNA-binding domain 4, and Pectin metabolic process
ZNF394, ZSCAN20, ZSCAN29, G1TTE6_RABIT, PKIB, ZNF213 -> Mixed, incl. Myb/SANT-like DNA-binding domain 4, and cAMP-dependent protein kinase inhibitor
CWC22, DHX38, SLU7, CWC25, SYF2 -> Mixed, incl. Second spliceosomal transesterification activity, and CBF1-interacting co-repressor CIR, N-terminal domain
TVP23A, ZSCAN21, SLC25A39, LAYN, SREK1IP1 -> Mixed, incl. Mitochondrial carrier protein Mtm1-like, and Golgi apparatus membrane protein TVP23-like
LOC108175678, U3KMJ6_RABIT, U3KP49_RABIT, ZNF672, ENSOCUP00000032877, ENSOCUP00000036631, ENSOCUP00000038235, ENSOCUP00000042688, LOC103346281, ENSOCUP00000048691 -> Mixed, incl. SCAN domain, and Transcription factor Sp4-like
U3KMJ6_RABIT, U3KP49_RABIT, ENSOCUP00000038235, LOC103346281, ENSOCUP00000048691 -> Transcription factor Sp4-like, and KRAB domain superfamily
TMEM135, GPR75, RMND1, ARMT1, TRMT1L, WDR83, FAM167A, CCDC170, ASB3, ZNF512, GPATCH1, ZNF358, TMEM53, ZBTB2, ZNF24, ZNF699, NTPCR, SAFB, ZNF574, ACBD6, MANBAL, RBM33, ASPHD2, ZBTB40 -> Mostly uncharacterized, incl. tRNA methyltransferase, Trm1, and Aspartyl/Asparaginyl beta-hydroxylase
GPR75, TRMT1L, ASB3, ZNF512, TMEM53, ZNF24, NTPCR, ZNF574, ACBD6, MANBAL, RBM33, ASPHD2, ZBTB40 -> Mostly uncharacterized, incl. tRNA methyltransferase, Trm1, and Aspartyl/Asparaginyl beta-hydroxylase
GPR75, ASB3, TMEM53, NTPCR, ACBD6, RBM33, ASPHD2 -> Mixed, incl. Aspartyl/Asparaginyl beta-hydroxylase, and Protein of unknown function DUF829, TMEM53
TRMT1L, ZNF512, ZNF24, ZNF574, MANBAL, ZBTB40 -> Mixed, incl. tRNA methyltransferase, Trm1, and Hyaluronan biosynthesis and export
TMEM135, RMND1, ARMT1, WDR83, FAM167A, CCDC170, GPATCH1, ZBTB2 -> Mixed, incl. Coiled-coil domain-containing protein 170-like, and FAM167
ERCC6L2, LOC100346389, G1SIL7_RABIT, SHLD2, CCDC73, HMCES, G1SVI7_RABIT, ERCC6L, SHLD1, BEND3, ZNF45, TXNDC17, GPER1, G1TLQ9_RABIT, LOC100340632, LOC100358333, C7H7orf49, LOC100340372, U3KMA0_RABIT, U3KMS1_RABIT, U3KPG4_RABIT, ENSOCUP00000027602, PTPDC1, FAM133B, LOC103346549, ENSOCUP00000033834, ENSOCUP00000038486, AUNIP, ENSOCUP00000039155, ENSOCUP00000041895, C14H3orf70, LOC103346024, ENSOCUP00000045614, PRR19 -> Mixed, incl. Regulation of double-strand break repair via nonhomologous end joining, and Coiled-coil domain-containing protein 73
ERCC6L2, SHLD2, CCDC73, HMCES, G1SVI7_RABIT, ERCC6L, SHLD1, BEND3, ZNF45, TXNDC17, GPER1, G1TLQ9_RABIT, LOC100340632, LOC100358333, C7H7orf49, LOC100340372, U3KMA0_RABIT, U3KMS1_RABIT, U3KPG4_RABIT, PTPDC1, FAM133B, ENSOCUP00000038486, AUNIP, ENSOCUP00000039155, ENSOCUP00000041895, C14H3orf70, LOC103346024, ENSOCUP00000045614, PRR19 -> Mixed, incl. Regulation of double-strand break repair via nonhomologous end joining, and Coiled-coil domain-containing protein 73
ERCC6L2, SHLD2, CCDC73, HMCES, ERCC6L, SHLD1, BEND3, ZNF45, TXNDC17, GPER1, LOC100340632, C7H7orf49, LOC100340372, PTPDC1, AUNIP, ENSOCUP00000041895, ENSOCUP00000045614 -> Mixed, incl. Negative regulation of double-strand break repair via nonhomologous end joining, and Coiled-coil domain-containing protein 73
CCDC73, ERCC6L, BEND3, ZNF45, GPER1, PTPDC1, ENSOCUP00000041895 -> Mixed, incl. Coiled-coil domain-containing protein 73, and Histone H3-K27 trimethylation
ERCC6L2, SHLD2, HMCES, SHLD1, TXNDC17, AUNIP -> Mixed, incl. Thioredoxin domain-containing protein 17-like, and Double-strand break repair via alternative nonhomologous end joining
G1SVI7_RABIT, G1TLQ9_RABIT, U3KMS1_RABIT, U3KPG4_RABIT, ENSOCUP00000038486, ENSOCUP00000039155, LOC103346024 -> Mixed, incl. Positive regulation of histone H3-K27 trimethylation, and Transcription factor Sp4-like
ZNF566, ZFP30, ZNF605, G1U3C4_RABIT, ZNF773, ENSOCUP00000040607 -> ALMS motif, and Krueppel-associated box
DHX16, BUD13, GPKOW, RBMX2, RNF113A, SNIP1, CWC27 -> U2-type precatalytic spliceosome
ZNF142, ST8SIA2, UCMA, LYSMD1, DENND2B, TMBIM1, PSD, RIPPLY1, FBXL4, GADD45A, NUDT1, ST13, BCL2L12, NKIRAS2, GADD45G, THAP2, NFKBIL1, METTL11B, SH3BGRL3, MAP3K4, LYSMD2, FAM174B, KLHDC7B, RAVER1, KCNH3, LYSMD4, LYSMD3, CASZ1, TMEM62, SH2B2, NUPR1, ZNF502, BTBD18, ZFP37, ENSOCUP00000027822, AGFG1, CAMTA1, MYMX, DENND4A, CAMTA2, CCNQ, RHBDF2, KLK8, ST7, FRYL -> Mostly uncharacterized, incl. LysM and putative peptidoglycan-binding domain-containing protein 1-4, and CG-1 DNA-binding domain
ST8SIA2, LYSMD1, DENND2B, GADD45A, NUDT1, ST13, BCL2L12, GADD45G, METTL11B, SH3BGRL3, MAP3K4, LYSMD2, FAM174B, KLHDC7B, KCNH3, LYSMD4, LYSMD3, TMEM62, NUPR1, BTBD18, ZFP37, ENSOCUP00000027822, AGFG1, RHBDF2, KLK8, ST7 -> Mixed, incl. LysM and putative peptidoglycan-binding domain-containing protein 1-4, and Growth arrest and DNA damage-inducible protein GADD45
ST8SIA2, LYSMD1, NUDT1, METTL11B, SH3BGRL3, LYSMD2, FAM174B, KCNH3, LYSMD4, LYSMD3, TMEM62, BTBD18, ZFP37, ENSOCUP00000027822, AGFG1, RHBDF2, KLK8 -> Mixed, incl. LysM and putative peptidoglycan-binding domain-containing protein 1-4, and Rhomboid serine protease
ST8SIA2, LYSMD1, NUDT1, METTL11B, LYSMD2, FAM174B, KCNH3, LYSMD4, LYSMD3, BTBD18, AGFG1 -> Mixed, incl. LysM and putative peptidoglycan-binding domain-containing protein 1-4, and ATP diphosphatase activity
ST8SIA2, LYSMD2, FAM174B, LYSMD4, LYSMD3 -> LysM and putative peptidoglycan-binding domain-containing protein 1-4, and Protein of unknown function DUF1180
NUDT1, METTL11B, KCNH3, BTBD18, AGFG1 -> Mixed, incl. ATP diphosphatase activity, and Alpha-N-methyltransferase NTM1
SH3BGRL3, TMEM62, ZFP37, ENSOCUP00000027822, RHBDF2, KLK8 -> Mixed, incl. Rhomboid serine protease, and Protease inhibitor complex
GADD45A, GADD45G, MAP3K4, KLHDC7B, NUPR1 -> Growth arrest and DNA damage-inducible protein GADD45, and Nuclear protein 1-like
ZNF142, UCMA, TMBIM1, PSD, RIPPLY1, FBXL4, NKIRAS2, THAP2, NFKBIL1, RAVER1, CASZ1, SH2B2, ZNF502, CAMTA1, MYMX, DENND4A, CAMTA2, CCNQ, FRYL -> Mostly uncharacterized, incl. CG-1 DNA-binding domain, and Protein furry/Tao3/Mor2
UCMA, TMBIM1, PSD, FBXL4, THAP2, CASZ1, ZNF502, CAMTA1, DENND4A, CAMTA2, FRYL -> Mixed, incl. CG-1 DNA-binding domain, and Protein furry/Tao3/Mor2
UCMA, TMBIM1, PSD, THAP2, CAMTA2, FRYL -> Mixed, incl. Protein furry/Tao3/Mor2, and CG-1 DNA-binding domain
FBXL4, CASZ1, ZNF502, CAMTA1, DENND4A -> Mixed, incl. CG-1 DNA-binding domain, and MABP domain
ZNF142, RIPPLY1, NKIRAS2, NFKBIL1, RAVER1, SH2B2, MYMX, CCNQ -> Mixed, incl. Ral protein signal transduction, and Ripply family
